Biosynthesis of various plant secondary metabolites - Pseudogemmobacter blasticus
KEGG pathway rbl00999
Organism: Pseudogemmobacter blasticus (Prokaryotes > Bacteria > Alphaproteobacteria > Pseudogemmobacter)
Projected from a reference pathway through KEGG orthologs, so not all of it need apply to this organism.
Class: Metabolism > Biosynthesis of other secondary metabolites

[Reactions]
  L-Methionine => S-Adenosyl-L-methionine. Orthophosphate + Diphosphate + S-Adenosyl-L-methionine <=> ATP + L-Methionine + H2O (R00177, EC 2.5.1.6). Catalysed by S-adenosylmethionine synthetase: B6K69_06020.
  cis-beta-D-Glucosyl-2-hydroxycinnamate => cis-2-Hydroxycinnamate. cis-beta-D-Glucosyl-2-hydroxycinnamate + H2O <=> cis-2-Hydroxycinnamate + D-Glucose (R04998, EC 3.2.1.21). Catalysed by beta-glucosidase: B6K69_02430.
  3-Dehydroshikimate => 3,5-Dehydroshikimate. 3-Dehydroshikimate + NADP+ <=> 3,5-Dehydroshikimate + NADPH + H+ (R12885, EC 1.1.1.25). Catalysed by shikimate dehydrogenase: B6K69_10920.
